EMBL GEMs Virgibacillus siamensis Marseille P2607: Phosphate and sulfur
Organism: Virgibacillus siamensis Marseille P2607
5 reactions and 3 genes.
The model file names no subsystems; reactions are grouped by the subsystem or pathway that their identifiers have in BiGG, VMH, KEGG or MetaCyc, so a group may be only a fragment of its pathway.

1. FmnRD dependent monooxygenase  methanesulfonate (FDMO_1)
   Methanesulfonate + O2 + Flavin mononucleotide reduced → Formaldehyde + FMN + H+ + H2O + Sulfite  (cytosol)
   Genes: WP_077324147.1

2. Sulfite reductase  NADPH2 (SULR_1), EC 1.8.1.2
   4 H+ + 3 NADPH + Sulfite → 3 H2O + Hydrogen sulfide + 3 NADP+  (cytosol)
   Genes: WP_077324336.1 or WP_077324337.1

3. FMN dependent monooxygenase  butanesulfonate (FDMO2_1)
   O2 + Butanesulfonate + Flavin mononucleotide reduced → Butanal + FMN + H+ + H2O + Sulfite  (cytosol)
   Genes: WP_077324147.1

4. FMN dependent monooxygenase  hexanesulfonate (FDMO3_1)
   O2 + Flavin mononucleotide reduced + Hexanesulfonate → FMN + H+ + H2O + Sulfite + Hexanal  (cytosol)
   Genes: WP_077324147.1

5. FMN dependent monooxygenase  taurine (FDMO4_1)
   O2 + Taurine + Flavin mononucleotide reduced → FMN + H+ + H2O + Sulfite + Aminoacetaldehyde  (cytosol)
   Genes: WP_077324147.1

Genes: WP_077324147.1, WP_077324336.1, WP_077324337.1